Organism: Rattus norvegicus (translated from human by orthology)

Regulation collected from pathway and interaction resources:
1. A0A0G2JSI8 regulates transcription of [this gene product] [HTRIdb; PMID 20610535]
2. Egr1 regulates transcription of [this gene product] [ENCODE-proximal, PAZAR, ReMap, DoRothEA confidence B; PMID 20690147]
3. Foxp3 regulates transcription of [this gene product] [HTRIdb; PMID 20554955]
4. Binding partners, no direction known: Foxj1 [HINT, HuRI, IntAct; PMID 33961781, 32296183]; Mdfi [HPRD, SPIKE; PMID 16189514, 16713569]; Rfx4 [HPRD, SPIKE; PMID 11682486, 16189514]; Rfx6 [HPRD, HuRI, IntAct, SPIKE; PMID 16189514, 32296183]

Target: Rfx2
Identifier: A0A0G2K7V5